Glycerophospholipid metabolism in Candidatus Kinetoplastibacterium blastocrithidii ex Strigomonas culicis
Subsystem of EMBL GEMs Candidatus Kinetoplastibacterium blastocrithidii ex Strigomonas culicis, a genome-scale metabolic model of Candidatus Kinetoplastibacterium blastocrithidii ex Strigomonas culicis. It holds 86 reactions and 8 genes.
The model file names no subsystems; reactions are grouped by the subsystem or pathway that their identifiers have in BiGG, VMH, KEGG or MetaCyc, so a group may be only a fragment of its pathway.

reaction | equation | compartment | EC | gene rule | PMID
2AGPEAT120: 2-acyl-glycerophospho-ethanolamine acyltransferase (n-C12:0) | 2-Acyl-sn-glycero-3-phosphoethanolamine (n-C12:0) + ATP + Dodecanoate (n-C12:0) -> AMP + Phosphatidylethanolamine (didodecanoyl, n-C12:0) + Diphosphate | cytosol | - | - | -
2AGPEAT141: 2-acyl-glycerophospho-ethanolamine acyltransferase (n-C14:1) | 2-Acyl-sn-glycero-3-phosphoethanolamine (n-C14:1) + ATP + Tetradecenoate (n-C14:1) -> AMP + Phosphatidylethanolamine (ditetradec-7-enoyl, n-C14:1) + Diphosphate | cytosol | - | - | -
2AGPEAT161: 2-acyl-glycerophospho-ethanolamine acyltransferase (n-C16:1) | 2-Acyl-sn-glycero-3-phosphoethanolamine (n-C16:1) + ATP + Hexadecenoate (n-C16:1) -> AMP + Phosphatidylethanolamine (dihexadec-9enoyl, n-C16:1) + Diphosphate | cytosol | - | - | -
2AGPEAT180: 2-acyl-glycerophospho-ethanolamine acyltransferase (n-C18:0) | 2-Acyl-sn-glycero-3-phosphoethanolamine (n-C18:0) + ATP + Octadecanoate (n-C18:0) -> AMP + Phosphatidylethanolamine (dioctadecanoyl, n-C18:0) + Diphosphate | cytosol | 2.3.1.40 | - | -
2AGPEAT181: 2-acyl-glycerophospho-ethanolamine acyltransferase (n-C18:1) | 2-Acyl-sn-glycero-3-phosphoethanolamine (n-C18:1) + ATP + Octadecenoate (n-C18:1) -> AMP + Phosphatidylethanolamine (dioctadec-11-enoyl, n-C18:1) + Diphosphate | cytosol | - | - | -
2AGPGAT141: 2-acyl-glycerophospho-glycerol acyltransferase (n-C14:1) | 2-Acyl-sn-glycero-3-phosphoglycerol (n-C14:1) + ATP + Tetradecenoate (n-C14:1) -> AMP + Phosphatidylglycerol (ditetradec-7-enoyl, n-C14:1) + Diphosphate | cytosol | - | - | -
ACPPAT120: Acyl-(acyl carrier protein):phosphate acyltransferase (C12:0) | Dodecanoyl-ACP (n-C12:0ACP) + H+ + Phosphate -> Acyl carrier protein + Dodecanoly-phosphate (n-C12:0) | cytosol | - | WP_015238135.1 and WP_015238139.1 | -
APG3PAT120: Acyl-phosphate:glycerol-3-phosphate acyltransferase (C12:0) | Dodecanoly-phosphate (n-C12:0) + Glycerol 3-phosphate -> 1-dodecanoyl-sn-glycerol 3-phosphate + H+ + Phosphate | cytosol | - | WP_015237948.1 | -
AGPAT120: 1-tetradecanoyl-sn-glycerol 3-phosphate O-acyltransferase (n-C12:0) | 1-dodecanoyl-sn-glycerol 3-phosphate + Dodecanoyl-ACP (n-C12:0ACP) -> Acyl carrier protein + 1,2-didodecanoyl-sn-glycerol 3-phosphate | cytosol | 2.3.1.51 | WP_015390063.1 | -
DASYN120: CDP-diacylglycerol synthetase (n-C12:0) | CTP + H+ + 1,2-didodecanoyl-sn-glycerol 3-phosphate -> CDP-1,2-didodecanoylglycerol + Diphosphate | cytosol | 2.7.7.41 | WP_015238004.1 | -
PGSA120: Phosphatidylglycerol synthase (n-C12:0) | CDP-1,2-didodecanoylglycerol + Glycerol 3-phosphate -> CMP + H+ + Phosphatidylglycerophosphate (didodecanoyl, n-C12:0) | cytosol | 2.7.8.5 | WP_015238268.1 | -
PGPP120: Phosphatidylglycerol phosphate phosphatase (n-C14:0) | H2O + Phosphatidylglycerophosphate (didodecanoyl, n-C12:0) -> Phosphatidylglycerol (didodecanoyl, n-C12:0) + Phosphate | cytosol | 3.1.3.27 | WP_015237959.1 | -
ACPPAT140: Acyl-(acyl carrier protein):phosphate acyltransferase (C14:0) | H+ + Myristoyl-ACP (n-C14:0ACP) + Phosphate -> Acyl carrier protein + Tetradecanoyl-phosphate (n-C14:0) | cytosol | - | WP_015238135.1 and WP_015238139.1 | -
APG3PAT140: Acyl-phosphate:glycerol-3-phosphate acyltransferase (C14:0) | Glycerol 3-phosphate + Tetradecanoyl-phosphate (n-C14:0) -> 1-tetradecanoyl-sn-glycerol 3-phosphate + H+ + Phosphate | cytosol | - | WP_015237948.1 | -
AGPAT140: 1-tetradecanoyl-sn-glycerol 3-phosphate O-acyltransferase (n-C14:0) | 1-tetradecanoyl-sn-glycerol 3-phosphate + Myristoyl-ACP (n-C14:0ACP) -> Acyl carrier protein + 1,2-ditetradecanoyl-sn-glycerol 3-phosphate | cytosol | 2.3.1.51 | WP_015390063.1 | -
ACPPAT141: Acyl-(acyl carrier protein):phosphate acyltransferase (C14:1) | H+ + Phosphate + Cis-tetradec-7-enoyl-[acyl-carrier protein] (n-C14:1) -> Acyl carrier protein + Tetradecanoyl-phosphate (n-C14:1) | cytosol | - | WP_015238135.1 and WP_015238139.1 | -
APG3PAT141: Acyl-phosphate:glycerol-3-phosphate acyltransferase (C14:1) | Glycerol 3-phosphate + Tetradecanoyl-phosphate (n-C14:1) -> 1-tetradec-7-enoyl-sn-glycerol 3-phosphate + H+ + Phosphate | cytosol | - | WP_015237948.1 | -
AGPAT141: 1-tetradec-7-enoyl-sn-glycerol 3-phosphate O-acyltransferase (n-C14:1) | 1-tetradec-7-enoyl-sn-glycerol 3-phosphate + Cis-tetradec-7-enoyl-[acyl-carrier protein] (n-C14:1) -> Acyl carrier protein + 1,2-ditetradec-7-enoyl-sn-glycerol 3-phosphate | cytosol | 2.3.1.51 | WP_015390063.1 | -
DASYN141: CDP-diacylglycerol synthetase (n-C14:1) | CTP + H+ + 1,2-ditetradec-7-enoyl-sn-glycerol 3-phosphate -> CDP-1,2-ditetradec-7-enoylglycerol + Diphosphate | cytosol | 2.7.7.41 | WP_015238004.1 | -
PGSA141: Phosphatidylglycerol synthase (n-C14:1) | CDP-1,2-ditetradec-7-enoylglycerol + Glycerol 3-phosphate -> CMP + H+ + Phosphatidylglycerophosphate (ditetradec-7-enoyl, n-C14:1) | cytosol | - | WP_015238268.1 | -
ACPPAT160: Acyl-(acyl carrier protein):phosphate acyltransferase (C16:0) | H+ + Palmitoyl-ACP (n-C16:0ACP) + Phosphate -> Acyl carrier protein + Hexadecanoyl-phosphate (n-C16:0) | cytosol | - | WP_015238135.1 and WP_015238139.1 | -
APG3PAT160: Acyl-phosphate:glycerol-3-phosphate acyltransferase (C16:0) | Glycerol 3-phosphate + Hexadecanoyl-phosphate (n-C16:0) -> 1-hexadecanoyl-sn-glycerol 3-phosphate + H+ + Phosphate | cytosol | - | WP_015237948.1 | -
AGPAT160: 1-hexadecanoyl-sn-glycerol 3-phosphate O-acyltransferase (n-C16:0) | 1-hexadecanoyl-sn-glycerol 3-phosphate + Palmitoyl-ACP (n-C16:0ACP) -> Acyl carrier protein + 1,2-dihexadecanoyl-sn-glycerol 3-phosphate | cytosol | 2.3.1.51 | WP_015390063.1 | -
DASYN160: CDP-diacylglycerol synthetase (n-C16:0) | CTP + H+ + 1,2-dihexadecanoyl-sn-glycerol 3-phosphate -> CDP-1,2-dihexadecanoylglycerol + Diphosphate | cytosol | 2.7.7.41 | WP_015238004.1 | -
PGSA160: Phosphatidylglycerol synthase (n-C16:0) | CDP-1,2-dihexadecanoylglycerol + Glycerol 3-phosphate -> CMP + H+ + Phosphatidylglycerophosphate (dihexadecanoyl, n-C16:0) | cytosol | 2.7.8.5 | WP_015238268.1 | -
PGPP160: Phosphatidylglycerol phosphate phosphatase (n-C16:0) | H2O + Phosphatidylglycerophosphate (dihexadecanoyl, n-C16:0) -> Phosphatidylglycerol (dihexadecanoyl, n-C16:0) + Phosphate | cytosol | 3.1.3.27 | WP_015237959.1 | -
ACPPAT161: Acyl-(acyl carrier protein):phosphate acyltransferase (C16:1) | H+ + Cis-hexadec-9-enoyl-[acyl-carrier protein] (n-C16:1) + Phosphate -> Acyl carrier protein + Hexadecanoyl-phosphate (n-C16:1) | cytosol | - | WP_015238135.1 and WP_015238139.1 | -
APG3PAT161: Acyl-phosphate:glycerol-3-phosphate acyltransferase (C16:1) | Glycerol 3-phosphate + Hexadecanoyl-phosphate (n-C16:1) -> 1-hexadec-9-enoyl-sn-glycerol 3-phosphate + H+ + Phosphate | cytosol | - | WP_015237948.1 | -
AGPAT161: 1-hexadec-7-enoyl-sn-glycerol 3-phosphate O-acyltransferase (n-C16:1) | 1-hexadec-9-enoyl-sn-glycerol 3-phosphate + Cis-hexadec-9-enoyl-[acyl-carrier protein] (n-C16:1) -> Acyl carrier protein + 1,2-dihexadec-9-enoyl-sn-glycerol 3-phosphate | cytosol | 2.3.1.51 | WP_015390063.1 | -
DASYN161: CDP-diacylglycerol synthetase (n-C16:1) | CTP + H+ + 1,2-dihexadec-9-enoyl-sn-glycerol 3-phosphate -> CDP-1,2-dihexadec-9-enoylglycerol + Diphosphate | cytosol | 2.7.7.41 | WP_015238004.1 | -
PGSA161: Phosphatidylglycerol synthase (n-C16:1) | CDP-1,2-dihexadec-9-enoylglycerol + Glycerol 3-phosphate -> CMP + H+ + Phosphatidylglycerophosphate (dihexadec-9-enoyl, n-C16:1) | cytosol | 2.7.8.5 | WP_015238268.1 | -
PGPP161: Phosphatidylglycerol phosphate phosphatase (n-C16:1) | H2O + Phosphatidylglycerophosphate (dihexadec-9-enoyl, n-C16:1) -> Phosphatidylglycerol (dihexadec-9-enoyl, n-C16:1) + Phosphate | cytosol | 3.1.3.27 | WP_015237959.1 | -
ACPPAT180: Acyl-(acyl carrier protein):phosphate acyltransferase (C18:0) | H+ + Octadecanoyl-ACP (n-C18:0ACP) + Phosphate -> Acyl carrier protein + Octadecanoyl-phosphate (n-C18:0) | cytosol | - | WP_015238135.1 and WP_015238139.1 | -
APG3PAT180: Acyl-phosphate:glycerol-3-phosphate acyltransferase (C18:0) | Glycerol 3-phosphate + Octadecanoyl-phosphate (n-C18:0) -> 1-octadecanoyl-sn-glycerol 3-phosphate + H+ + Phosphate | cytosol | - | WP_015237948.1 | -
AGPAT180: 1-octadecanoyl-sn-glycerol 3-phosphate O-acyltransferase (n-C18:0) | 1-octadecanoyl-sn-glycerol 3-phosphate + Octadecanoyl-ACP (n-C18:0ACP) -> Acyl carrier protein + 1,2-dioctadecanoyl-sn-glycerol 3-phosphate | cytosol | 2.3.1.51 | WP_015390063.1 | -
DASYN180: CDP-diacylglycerol synthetase (n-C18:0) | CTP + H+ + 1,2-dioctadecanoyl-sn-glycerol 3-phosphate -> CDP-1,2-dioctadecanoylglycerol + Diphosphate | cytosol | 2.7.7.41 | WP_015238004.1 | -
PGSA180: Phosphatidylglycerol synthase (n-C18:0) | CDP-1,2-dioctadecanoylglycerol + Glycerol 3-phosphate -> CMP + H+ + Phosphatidylglycerophosphate (dioctadecanoyl, n-C18:0) | cytosol | 2.7.8.5 | WP_015238268.1 | -
PGPP180: Phosphatidylglycerol phosphate phosphatase (n-C18:0) | H2O + Phosphatidylglycerophosphate (dioctadecanoyl, n-C18:0) -> Phosphatidylglycerol (dioctadecanoyl, n-C18:0) + Phosphate | cytosol | 3.1.3.27 | WP_015237959.1 | -
ACPPAT181: Acyl-(acyl carrier protein):phosphate acyltransferase (C18:1) | H+ + Cis-octadec-11-enoyl-[acyl-carrier protein] (n-C18:1) + Phosphate -> Acyl carrier protein + Octadecanoyl-phosphate (n-C18:1) | cytosol | - | WP_015238135.1 and WP_015238139.1 | -
APG3PAT181: Acyl-phosphate:glycerol-3-phosphate acyltransferase (C18:1) | Glycerol 3-phosphate + Octadecanoyl-phosphate (n-C18:1) -> 1-octadec-11-enoyl-sn-glycerol 3-phosphate + H+ + Phosphate | cytosol | - | WP_015237948.1 | -
AGPAT181: 1-octadec-7-enoyl-sn-glycerol 3-phosphate O-acyltransferase (n-C18:1) | 1-octadec-11-enoyl-sn-glycerol 3-phosphate + Cis-octadec-11-enoyl-[acyl-carrier protein] (n-C18:1) -> Acyl carrier protein + 1,2-dioctadec-11-enoyl-sn-glycerol 3-phosphate | cytosol | 2.3.1.51 | WP_015390063.1 | -
DASYN181: CDP-diacylglycerol synthetase (n-C18:1) | CTP + H+ + 1,2-dioctadec-11-enoyl-sn-glycerol 3-phosphate -> CDP-1,2-dioctadec-11-enoylglycerol + Diphosphate | cytosol | 2.7.7.41 | WP_015238004.1 | -
PGSA181: Phosphatidylglycerol synthase (n-C18:1) | CDP-1,2-dioctadec-11-enoylglycerol + Glycerol 3-phosphate -> CMP + H+ + Phosphatidylglycerophosphate (dioctadec-11-enoyl, n-C18:1) | cytosol | 2.7.8.5 | WP_015238268.1 | -
PGPP181: Phosphatidylglycerol phosphate phosphatase (n-C18:1) | H2O + Phosphatidylglycerophosphate (dioctadec-11-enoyl, n-C18:1) -> Phosphatidylglycerol (dioctadec-11-enoyl, n-C18:1) + Phosphate | cytosol | 3.1.3.27 | WP_015237959.1 | -
LPLIPAL2A140: Lysophospholipase L2 (2-acylglycerophosphotidate, n-C14:0) | 2-tetradecanoyl-sn-glycerol 3-phosphate + H2O -> Glycerol 3-phosphate + 2 H+ + Tetradecanoate (n-C14:0) | cytosol | 3.1.1.5 | - | -
G3PAT120: Glycerol-3-phosphate acyltransferase (C12:0) | Dodecanoyl-ACP (n-C12:0ACP) + Glycerol 3-phosphate -> 1-dodecanoyl-sn-glycerol 3-phosphate + Acyl carrier protein | cytosol | 2.3.1.15 | WP_015238139.1 | -
G3PAT140: Glycerol-3-phosphate acyltransferase (C14:0) | Glycerol 3-phosphate + Myristoyl-ACP (n-C14:0ACP) -> 1-tetradecanoyl-sn-glycerol 3-phosphate + Acyl carrier protein | cytosol | 2.3.1.15 | WP_015238139.1 | -
G3PAT160: Glycerol-3-phosphate acyltransferase (C16:0) | Glycerol 3-phosphate + Palmitoyl-ACP (n-C16:0ACP) -> 1-hexadecanoyl-sn-glycerol 3-phosphate + Acyl carrier protein | cytosol | 2.3.1.15 | WP_015238139.1 | -
G3PAT161: Glycerol-3-phosphate acyltransferase (C16:1) | Glycerol 3-phosphate + Cis-hexadec-9-enoyl-[acyl-carrier protein] (n-C16:1) -> 1-hexadec-9-enoyl-sn-glycerol 3-phosphate + Acyl carrier protein | cytosol | 2.3.1.15 | WP_015238139.1 | -
G3PAT180: Glycerol-3-phosphate acyltransferase (C18:0) | Glycerol 3-phosphate + Octadecanoyl-ACP (n-C18:0ACP) -> 1-octadecanoyl-sn-glycerol 3-phosphate + Acyl carrier protein | cytosol | 2.3.1.15 | WP_015238139.1 | -
G3PAT181: Glycerol-3-phosphate acyltransferase (C18:1) | Glycerol 3-phosphate + Cis-octadec-11-enoyl-[acyl-carrier protein] (n-C18:1) -> 1-octadec-11-enoyl-sn-glycerol 3-phosphate + Acyl carrier protein | cytosol | 2.3.1.15 | WP_015238139.1 | -
G3PD1: Glycerol-3-phosphate dehydrogenase (NAD) | Glycerol 3-phosphate + Nicotinamide adenine dinucleotide <-> Dihydroxyacetone phosphate + H+ + Nicotinamide adenine dinucleotide - reduced | cytosol | 1.1.1.94 | WP_015390089.1 | -
G3PD2_1: Glycerol-3-phosphate dehydrogenase (NADP) | Dihydroxyacetone phosphate + H+ + Nicotinamide adenine dinucleotide phosphate - reduced -> Glycerol 3-phosphate + Nicotinamide adenine dinucleotide phosphate | cytosol | 1.1.1.94 | WP_015390089.1 | -
2AGPEAT140: 2-acyl-glycerophospho-ethanolamine acyltransferase (n-C14:0) | 2-Acyl-sn-glycero-3-phosphoethanolamine (n-C14:0) + ATP + Tetradecanoate (n-C14:0) -> AMP + Phosphatidylethanolamine (ditetradecanoyl, n-C14:0) + Diphosphate | cytosol | - | - | -
LPLIPAL2G160: Lysophospholipase L2 (2-acylglycerophosphoglycerol, n-C16:0) | 2-Acyl-sn-glycero-3-phosphoglycerol (n-C16:0) + H2O -> Glycerophosphoglycerol + H+ + Hexadecanoate (n-C16:0) | cytosol | - | - | -
GPDDA4: Glycerophosphodiester phosphodiesterase (Glycerophosphoglycerol) | Glycerophosphoglycerol + H2O -> Glycerol + Glycerol 3-phosphate + H+ | cytosol | 3.1.4.46 | - | -
2AGPEAT160: 2-acyl-glycerophospho-ethanolamine acyltransferase (n-C16:0) | 2-Acyl-sn-glycero-3-phosphoethanolamine (n-C16:0) + ATP + Hexadecanoate (n-C16:0) -> AMP + Phosphatidylethanolamine (dihexadecanoyl, n-C16:0) + Diphosphate | cytosol | 2.3.1.40 | - | -
2AGPGAT160: 2-acyl-glycerophospho-glycerol acyltransferase (n-C16:0) | 2-Acyl-sn-glycero-3-phosphoglycerol (n-C16:0) + ATP + Hexadecanoate (n-C16:0) -> AMP + Phosphatidylglycerol (dihexadecanoyl, n-C16:0) + Diphosphate | cytosol | - | - | -
PGPP120pp: Phosphatidylglycerol phosphate phosphatase (periplasm, n-C14:0) | H2O + Phosphatidylglycerophosphate (didodecanoyl, n-C12:0) -> Phosphatidylglycerol (didodecanoyl, n-C12:0) + Phosphate | periplasm | 3.1.3.27 | WP_015237959.1 | -
PLIPA2G120pp: Phospholipase A2 (phosphatidylglycerol, n-C12:0) (periplasm) | H2O + Phosphatidylglycerol (didodecanoyl, n-C12:0) -> 1-Acyl-sn-glycero-3-phosphoglycerol (n-C12:0) + Dodecanoate (n-C12:0) + H+ | periplasm | - | - | -
LPLIPAL1G120pp: Lysophospholipase L1 (2-acylglycerophosphoglycerol, n-C12:0) (periplasm) | 1-Acyl-sn-glycero-3-phosphoglycerol (n-C12:0) + H2O -> Dodecanoate (n-C12:0) + Glycerophosphoglycerol + H+ | periplasm | - | - | -
PGPP141pp: Phosphatidylglycerol phosphate phosphatase (periplasm, n-C14:1) | H2O + Phosphatidylglycerophosphate (ditetradec-7-enoyl, n-C14:1) -> Phosphatidylglycerol (ditetradec-7-enoyl, n-C14:1) + Phosphate | periplasm | - | - | -
PLIPA1G141pp: Phospholipase A1 (phosphatidylglycerol, n-C14:1) (periplasm) | H2O + Phosphatidylglycerol (ditetradec-7-enoyl, n-C14:1) -> 2-Acyl-sn-glycero-3-phosphoglycerol (n-C14:1) + H+ + Tetradecenoate (n-C14:1) | periplasm | - | - | -
PLIPA2G141pp: Phospholipase A2 (phosphatidylglycerol, n-C14:1) (periplasm) | H2O + Phosphatidylglycerol (ditetradec-7-enoyl, n-C14:1) -> 1-Acyl-sn-glycero-3-phosphoglycerol (n-C14:1) + H+ + Tetradecenoate (n-C14:1) | periplasm | - | - | -
LPLIPAL1G141pp: Lysophospholipase L1 (2-acylglycerophosphoglycerol, n-C14:1) (periplasm) | 1-Acyl-sn-glycero-3-phosphoglycerol (n-C14:1) + H2O -> Glycerophosphoglycerol + H+ + Tetradecenoate (n-C14:1) | periplasm | - | - | -
PGPP160pp: Phosphatidylglycerol phosphate phosphatase (periplasm, n-C16:0) | H2O + Phosphatidylglycerophosphate (dihexadecanoyl, n-C16:0) -> Phosphatidylglycerol (dihexadecanoyl, n-C16:0) + Phosphate | periplasm | 3.1.3.27 | WP_015237959.1 | -
PLIPA1G160pp: Phospholipase A1 (phosphatidylglycerol, n-C16:0) (periplasm) | H2O + Phosphatidylglycerol (dihexadecanoyl, n-C16:0) -> 2-Acyl-sn-glycero-3-phosphoglycerol (n-C16:0) + H+ + Hexadecanoate (n-C16:0) | periplasm | - | - | -
PGPP161pp: Phosphatidylglycerol phosphate phosphatase (periplasm, n-C16:1) | H2O + Phosphatidylglycerophosphate (dihexadec-9-enoyl, n-C16:1) -> Phosphatidylglycerol (dihexadec-9-enoyl, n-C16:1) + Phosphate | periplasm | 3.1.3.27 | WP_015237959.1 | -
PLIPA2G161pp: Phospholipase A2 (phosphatidylglycerol, n-C16:1) (periplasm) | H2O + Phosphatidylglycerol (dihexadec-9-enoyl, n-C16:1) -> 1-Acyl-sn-glycero-3-phosphoglycerol (n-C16:1) + H+ + Hexadecenoate (n-C16:1) | periplasm | - | - | -
LPLIPAL1G161pp: Lysophospholipase L1 (2-acylglycerophosphoglycerol, n-C16:1) (periplasm) | 1-Acyl-sn-glycero-3-phosphoglycerol (n-C16:1) + H2O -> Glycerophosphoglycerol + H+ + Hexadecenoate (n-C16:1) | periplasm | - | - | -
PGPP180pp: Phosphatidylglycerol phosphate phosphatase (periplasm, n-C18:0) | H2O + Phosphatidylglycerophosphate (dioctadecanoyl, n-C18:0) -> Phosphatidylglycerol (dioctadecanoyl, n-C18:0) + Phosphate | periplasm | 3.1.3.27 | WP_015237959.1 | -
CLPNS180pp: Cardiolipin synthase (periplasmic, n-C18:0) | 2 Phosphatidylglycerol (dioctadecanoyl, n-C18:0) <-> Cardiolipin (tetraoctadecanoyl, n-C18:0) + Glycerol | periplasm | - | - | -
CLPNH180pp: Cardiolipin hydrolase (periplasm, n-C18:0) | Cardiolipin (tetraoctadecanoyl, n-C18:0) + H2O -> H+ + 1,2-dioctadecanoyl-sn-glycerol 3-phosphate + Phosphatidylglycerol (dioctadecanoyl, n-C18:0) | periplasm | - | - | -
PLIPA2A180pp: Phospholipase A2 (phosphatidate, n-C18:0) (periplasm) | H2O + 1,2-dioctadecanoyl-sn-glycerol 3-phosphate -> 1-octadecanoyl-sn-glycerol 3-phosphate + H+ + Octadecanoate (n-C18:0) | periplasm | 3.1.1.4 | - | -
LPLIPAL1A180pp: Lysophospholipase L1 (2-acylglycerophosphotidate, n-C18:0) (periplasm) | 1-octadecanoyl-sn-glycerol 3-phosphate + H2O -> Glycerol 3-phosphate + H+ + Octadecanoate (n-C18:0) | periplasm | 3.1.1.5 | - | -
PGPP181pp: Phosphatidylglycerol phosphate phosphatase (periplasm, n-C18:1) | H2O + Phosphatidylglycerophosphate (dioctadec-11-enoyl, n-C18:1) -> Phosphatidylglycerol (dioctadec-11-enoyl, n-C18:1) + Phosphate | periplasm | 3.1.3.27 | WP_015237959.1 | -
PLIPA2G181pp: Phospholipase A2 (phosphatidylglycerol, n-C18:1) (periplasm) | H2O + Phosphatidylglycerol (dioctadec-11-enoyl, n-C18:1) -> 1-Acyl-sn-glycero-3-phosphoglycerol (n-C18:1) + H+ + Octadecenoate (n-C18:1) | periplasm | - | - | -
LPLIPAL1G181pp: Lysophospholipase L1 (2-acylglycerophosphoglycerol, n-C18:1) (periplasm) | 1-Acyl-sn-glycero-3-phosphoglycerol (n-C18:1) + H2O -> Glycerophosphoglycerol + H+ + Octadecenoate (n-C18:1) | periplasm | - | - | -
PLIPA1A140pp: Phospholipase A1 (phosphatidate, n-C14:0) (periplasm) | H2O + 1,2-ditetradecanoyl-sn-glycerol 3-phosphate -> 2-tetradecanoyl-sn-glycerol 3-phosphate + Tetradecanoate (n-C14:0) | periplasm | 3.1.1.32 | - | -
PLIPA1E120pp: Phospholipase A1 (phosphatidylethanolamine, n-C12:0) (periplasm) | H2O + Phosphatidylethanolamine (didodecanoyl, n-C12:0) -> 2-Acyl-sn-glycero-3-phosphoethanolamine (n-C12:0) + Dodecanoate (n-C12:0) + H+ | periplasm | - | - | -
PLIPA1E140pp: Phospholipase A1 (phosphatidylethanolamine, n-C14:0) (periplasm) | H2O + Phosphatidylethanolamine (ditetradecanoyl, n-C14:0) -> 2-Acyl-sn-glycero-3-phosphoethanolamine (n-C14:0) + H+ + Tetradecanoate (n-C14:0) | periplasm | - | - | -
PLIPA1E141pp: Phospholipase A1 (phosphatidylethanolamine, n-C14:1) (periplasm) | H2O + Phosphatidylethanolamine (ditetradec-7-enoyl, n-C14:1) -> 2-Acyl-sn-glycero-3-phosphoethanolamine (n-C14:1) + H+ + Tetradecenoate (n-C14:1) | periplasm | - | - | -
PLIPA1E160pp: Phospholipase A1 (phosphatidylethanolamine, n-C16:0) (periplasm) | H2O + Phosphatidylethanolamine (dihexadecanoyl, n-C16:0) -> 2-Acyl-sn-glycero-3-phosphoethanolamine (n-C16:0) + H+ + Hexadecanoate (n-C16:0) | periplasm | 3.1.1.32 | - | -
PLIPA1E161pp: Phospholipase A1 (phosphatidylethanolamine, n-C16:1) (periplasm) | H2O + Phosphatidylethanolamine (dihexadec-9enoyl, n-C16:1) -> 2-Acyl-sn-glycero-3-phosphoethanolamine (n-C16:1) + H+ + Hexadecenoate (n-C16:1) | periplasm | - | - | -
PLIPA1E180pp: Phospholipase A1 (phosphatidylethanolamine, n-C18:0) (periplasm) | H2O + Phosphatidylethanolamine (dioctadecanoyl, n-C18:0) -> 2-Acyl-sn-glycero-3-phosphoethanolamine (n-C18:0) + H+ + Octadecanoate (n-C18:0) | periplasm | 3.1.1.32 | - | -
PLIPA1E181pp: Phospholipase A1 (phosphatidylethanolamine, n-C18:1) (periplasm) | H2O + Phosphatidylethanolamine (dioctadec-11-enoyl, n-C18:1) -> 2-Acyl-sn-glycero-3-phosphoethanolamine (n-C18:1) + H+ + Octadecenoate (n-C18:1) | periplasm | - | - | -

Genes: WP_015238135.1, WP_015238139.1, WP_015390063.1, WP_015237948.1, WP_015238004.1, WP_015390089.1, WP_015237959.1, WP_015238268.1